L-histidine biosynthesis in Venturia inaequalis

Class: Amino-acid biosynthesis. Proteins placed by automatic annotation (unreviewed entries).

Sub-pathway: L-histidine from 5-phospho-alpha-D-ribose 1-diphosphate
Step 1 of 9: ATP phosphoribosyltransferase (EC 2.4.2.17). Genes: EG327_007828 (A0A8H3VSG8)
  1-(5-phospho-beta-D-ribosyl)-ATP + diphosphate = 5-phospho-alpha-D-ribose 1-diphosphate + ATP [RHEA:18473]
Step 3 of 9: phosphoribosyl-AMP cyclohydrolase (EC 3.5.4.19); phosphoribosyl-ATP diphosphatase (EC 3.6.1.31); histidinol dehydrogenase (EC 1.1.1.23). Genes: EG327_010096 (A0A8H3VQE7)
  1-(5-phospho-beta-D-ribosyl)-5'-AMP + H2O = 1-(5-phospho-beta-D-ribosyl)-5-[(5-phospho-beta-D-ribosylamino)methylideneamino]imidazole-4-carboxamide [RHEA:20049]
  1-(5-phospho-beta-D-ribosyl)-ATP + H2O = 1-(5-phospho-beta-D-ribosyl)-5'-AMP + diphosphate + H(+) [RHEA:22828]
  L-histidinol + 2 NAD(+) + H2O = L-histidine + 2 NADH + 3 H(+) [RHEA:20641]
Step 4 of 9: 1-(5-phosphoribosyl)-5-[(5-phosphoribosylamino)methylideneamino]imidazole-4-carboxamide isomerase (EC 5.3.1.16). Genes: EG327_001835 (A0A8H3ZEC1)
  1-(5-phospho-beta-D-ribosyl)-5-[(5-phospho-beta-D-ribosylamino)methylideneamino]imidazole-4-carboxamide = 5-[(5-phospho-1-deoxy-D-ribulos-1-ylimino)methylamino]-1-(5-phospho-beta-D-ribosyl)imidazole-4-carboxamide [RHEA:15469]
Step 5 of 9: imidazole glycerol-phosphate synthase (EC 4.3.2.10); glutaminase (EC 3.5.1.2). Genes: EG327_003306 (A0A8H3VTI9)
  5-[(5-phospho-1-deoxy-D-ribulos-1-ylimino)methylamino]-1-(5-phospho-beta-D-ribosyl)imidazole-4-carboxamide + L-glutamine = D-erythro-1-(imidazol-4-yl)glycerol 3-phosphate + 5-amino-1-(5-phospho-beta-D-ribosyl)imidazole-4-carboxamide + L-glutamate + H(+) [RHEA:24793]
  L-glutamine + H2O = L-glutamate + NH4(+) [RHEA:15889]
Step 6 of 9: imidazoleglycerol-phosphate dehydratase (EC 4.2.1.19). Genes: EG327_004536 (A0A8H3VSX4)
  D-erythro-1-(imidazol-4-yl)glycerol 3-phosphate = 3-(imidazol-4-yl)-2-oxopropyl phosphate + H2O [RHEA:11040]
Step 8 of 9: histidinol-phosphatase (EC 3.1.3.15). Genes: EG327_007744 (A0A8H3YYQ0)
  L-histidinol phosphate + H2O = L-histidinol + phosphate [RHEA:14465]
